# Nitrogen metabolism - Salvia hispanica (chia)
KEGG pathway shis00910
Organism: Salvia hispanica (chia) (Eukaryotes > Plants > Eudicots > Mint family)
The steps and any description are KEGG's general ones. This genome's genes are matched to them by orthology.
Class: Metabolism > Energy metabolism

[Assimilatory nitrate reduction, nitrate => ammonia (module M00531, complete in this genome)]
Step 1: Nitrate => Nitrite. Nitrite + NAD+ + H2O <=> Nitrate + NADH + H+ (R00794, EC 1.7.1.1, 1.7.1.2). Catalysed by nitrate reductase (NAD(P)H): 125204949, 125219112. Alternatively: Nitrite + NADP+ + H2O <=> Nitrate + NADPH + H+ (R00796, EC 1.7.1.2, 1.7.1.3). Catalysed by nitrate reductase (NAD(P)H): 125204949, 125219112.
Step 2: Nitrite => Ammonia. Ammonia + 2 H2O + 6 Oxidized ferredoxin <=> Nitrite + 6 Reduced ferredoxin + 6 H+ (R00790, EC 1.7.7.1). Catalysed by ferredoxin-nitrite reductase: 125220205, NIR1 (125222658).

[Further reactions]
- Ammonia => L-Glutamine. ATP + L-Glutamate + Ammonia <=> ADP + Orthophosphate + L-Glutamine (R00253, EC 6.3.1.2). Catalysed by glutamine synthetase: 125196233, 125212375, 125201302, 125214104, 125214105, GS2 (125222952).
- L-Glutamine => L-Glutamate. 2 L-Glutamate + 2 Oxidized ferredoxin <=> L-Glutamine + 2-Oxoglutarate + 2 Reduced ferredoxin + 2 H+ (R00021, EC 1.4.7.1). Catalysed by glutamate synthase (ferredoxin): 125196665.
- L-Glutamate <=> Ammonia. L-Glutamate + NAD+ + H2O <=> 2-Oxoglutarate + Ammonia + NADH + H+ (R00243, EC 1.4.1.3). Catalysed by glutamate dehydrogenase (NAD(P)+): 125190149, 125207151, 125207964.
- L-Glutamate <=> Ammonia. L-Glutamate + NADP+ + H2O <=> 2-Oxoglutarate + Ammonia + NADPH + H+ (R00248, EC 1.4.1.3, 1.4.1.4). Catalysed by glutamate dehydrogenase (NAD(P)+): 125190149, 125207151, 125207964; glutamate dehydrogenase (NADP+): 125205360.
- L-Glutamine => L-Glutamate. 2 L-Glutamate + NAD+ <=> L-Glutamine + 2-Oxoglutarate + NADH + H+ (R00093, EC 1.4.1.14). Catalysed by glutamate synthase (NADH): 125213241, 125213411.
- CO2 => HCO3-. HCO3- + H+ <=> CO2 + H2O (R10092, EC 4.2.1.1). Catalysed by carbonic anhydrase: 125185549, 125205243, 125205695, 125212098, 125200540, 125213958, 125223210; carbonic anhydrase: 125185565, 125189889, 125190624, 125207489, 125210440, 125211091, 125212255, 125221003, 125202068, 125223609, 125224089.
- HCO3- + Cyanate => Carbamate. Cyanate + H+ + HCO3- <=> CO2 + Carbamate (R03546, EC 4.2.1.104). Catalysed by cyanate lyase: CYN (125209077).
- Formamide => Ammonia + Formate. Formamide + H2O <=> Formate + Ammonia (R00524, EC 3.5.1.49). Catalysed by formamidase: 125214856.

[Other genes on the map]
- 125187128: high affinity nitrate transporter 2.6-like [K02575]
- 125219041: high-affinity nitrate transporter 2.1-like isoform X1 [K02575]
- 125219042: high-affinity nitrate transporter 2.1-like [K02575]
- 125211837: high affinity nitrate transporter 2.4-like [K02575]
- 125211839: high affinity nitrate transporter 2.4-like [K02575]
- 125219575: high affinity nitrate transporter 2.4-like isoform X1 [K02575]
- NRT2.7 (125212893): high affinity nitrate transporter 2.7 [K02575]
- 125221506: high affinity nitrate transporter 2.4-like [K02575]
- 125203983: high affinity nitrate transporter 2.5 [K02575]

[Modules complete in this genome]
- Assimilatory nitrate reduction, nitrate => ammonia (M00531)
